MapMan bin: Amino acid metabolism > biosynthesis > aspartate family > asparagine > L-asparaginase
Species: Hordeum vulgare
Database: MapMan bin assignment (PLAZA 5.0)
Identifier: 4.1.2.1.2
Parent bin: Amino acid metabolism > biosynthesis > aspartate family > asparagine

Genes assigned to this bin (11):
Horvu_MOREX_5H01G382700, Horvu_MOREX_4H01G183000, Horvu_MOREX_3H01G404700, Horvu_MOREX_2H01G029000, Horvu_MOREX_2H01G704000, Horvu_MOREX_3H01G072400, Horvu_MOREX_4H01G307100, Horvu_MOREX_5H01G688400, Horvu_MOREX_4H01G350000, Horvu_MOREX_1H01G531500, Horvu_MOREX_2H01G703900
